Pyridoxal 5'-phosphate salvage in Streptomyces zinciresistens K42

Class: Cofactor metabolism. Proteins placed by automatic annotation (unreviewed entries).

Sub-pathway: pyridoxal 5'-phosphate from pyridoxine 5'-phosphate
Step 1 of 1: pyridoxal 5'-phosphate synthase (EC 1.4.3.5). Genes: pdxH (SZN_10803, G2G9J0)
  pyridoxine 5'-phosphate + O2 = pyridoxal 5'-phosphate + H2O2 [RHEA:15149]
  pyridoxamine 5'-phosphate + O2 + H2O = pyridoxal 5'-phosphate + H2O2 + NH4(+) [RHEA:15817]
